L-methionine biosynthesis via de novo pathway in Nitrospirillum iridis

Class: Amino-acid biosynthesis. Proteins placed by automatic annotation (unreviewed entries).

Sub-pathway: L-homocysteine from O-succinyl-L-homoserine
Step 1 of 1. Genes: metZ (FHS74_005481, A0A7X0B3B4)
  O-succinyl-L-homoserine + hydrogen sulfide = L-homocysteine + succinate [RHEA:27826]

Sub-pathway: L-homoserine from L-aspartate
Step 1 of 3: aspartate kinase (EC 2.7.2.4). Genes: FHS74_003051 (A0A7X0B025)
  L-aspartate + ATP = 4-phospho-L-aspartate + ADP [RHEA:23776]
Step 2 of 3: aspartate-semialdehyde dehydrogenase (EC 1.2.1.11). Genes: asd (FHS74_000168, A0A7X0AT81), asd (FHS74_003082, A0A7X0ED77)
  L-aspartate 4-semialdehyde + phosphate + NADP(+) = 4-phospho-L-aspartate + NADPH + H(+) [RHEA:24284]

Sub-pathway: L-methionine from L-homocysteine (MetH route)
Step 1 of 1: methionine synthase (EC 2.1.1.13). Genes: FHS74_004438 (A0A7X0B1X6)
  (6S)-5-methyl-5,6,7,8-tetrahydrofolate + L-homocysteine = (6S)-5,6,7,8-tetrahydrofolate + L-methionine [RHEA:11172]

Sub-pathway: O-acetyl-L-homoserine from L-homoserine
Step 1 of 1: homoserine O-acetyltransferase (EC 2.3.1.31). Genes: metXA (FHS74_000085, A0A7X0EAG7)
  L-homoserine + acetyl-CoA = O-acetyl-L-homoserine + CoA [RHEA:13701]

Not placed at a step:
Other members. Genes: FHS74_005347 (A0A7X0B4D3)
